Galactose metabolism - Granulicella tundricola
KEGG pathway acm00052
Organism: Granulicella tundricola (Prokaryotes > Bacteria > Acidobacteriota > Granulicella)
Derived from the reference map by orthology, which does not show that the pathway is active here.
Class: Metabolism > Carbohydrate metabolism

## Galactose degradation, Leloir pathway, galactose => alpha-D-glucose-1P (module M00632, complete in this genome)
(1) D-Galactose <=> alpha-D-Galactose (R10619, EC 5.1.3.3). Catalysed by aldose 1-epimerase: AciX9_3224, AciX9_3364, AciX9_1421.
(2) alpha-D-Galactose => alpha-D-Galactose 1-phosphate. ATP + alpha-D-Galactose <=> ADP + alpha-D-Galactose 1-phosphate (R01092, EC 2.7.1.6). Catalysed by galactokinase: AciX9_3220.
(3) alpha-D-Galactose 1-phosphate + UDP-glucose <=> UDP-alpha-D-galactose + D-Glucose 1-phosphate. UDP-glucose + alpha-D-Galactose 1-phosphate <=> D-Glucose 1-phosphate + UDP-alpha-D-galactose (R00955, EC 2.7.7.12). Catalysed by UDPglucose--hexose-1-phosphate uridylyltransferase: AciX9_3221.
(4) UDP-alpha-D-galactose <=> UDP-glucose. UDP-glucose <=> UDP-alpha-D-galactose (R00291, EC 5.1.3.2). Catalysed by UDP-glucose 4-epimerase: AciX9_2747, AciX9_0220.

## Further reactions
* UDP-alpha-D-galactose <=> UDP-alpha-D-galactofuranose (R00505, EC 5.4.99.9). Catalysed by UDP-galactopyranose mutase: AciX9_0861.
* D-Tagatose 1,6-bisphosphate <=> Glycerone phosphate + D-Glyceraldehyde 3-phosphate (R01069, EC 4.1.2.40). Catalysed by tagatose 1,6-diphosphate aldolase: AciX9_2112.
* Lactose => alpha-D-Glucose + D-Galactose. Lactose + H2O <=> alpha-D-Glucose + D-Galactose (R01678, EC 3.2.1.23). Catalysed by beta-galactosidase: AciX9_0762, AciX9_3871, AciX9_4075, AciX9_4212.
* alpha-D-Glucose <=> alpha-D-Glucose 6-phosphate. ATP + alpha-D-Glucose <=> ADP + alpha-D-Glucose 6-phosphate (R01786, EC 2.7.1.2). Catalysed by glucokinase: AciX9_0439, AciX9_3496.
* Galactan => D-Galactose. Galactan + H2O <=> D-Galactose + Galactan (R01105, EC 3.2.1.23). Catalysed by beta-galactosidase: AciX9_0762, AciX9_3871, AciX9_4075, AciX9_4212; beta-galactosidase: AciX9_1227, AciX9_3803.
* alpha-D-Galactosyl-(1->3)-1D-myo-inositol <=> D-Galactose + myo-Inositol. alpha-D-Galactosyl-(1->3)-1D-myo-inositol + H2O <=> myo-Inositol + D-Galactose (R01194, EC 3.2.1.22). Catalysed by alpha-galactosidase: AciX9_1740, AciX9_4314, AciX9_3820, AciX9_1741.
* Raffinose => Sucrose. Raffinose + H2O <=> D-Galactose + Sucrose (R01103, EC 3.2.1.22). Catalysed by alpha-galactosidase: AciX9_1740, AciX9_4314, AciX9_3820, AciX9_1741.
* Sucrose => D-Glucose + D-Fructose. Sucrose + H2O <=> D-Fructose + D-Glucose (R00801, EC 3.2.1.10, 3.2.1.20). Catalysed by oligo-1,6-glucosidase: AciX9_0202; alpha-glucosidase: AciX9_0458, AciX9_0246, AciX9_4222.
* Melibiose => D-Galactose + D-Glucose. Melibiose + H2O <=> D-Galactose + D-Glucose (R01101, EC 3.2.1.22). Catalysed by alpha-galactosidase: AciX9_1740, AciX9_4314, AciX9_3820, AciX9_1741.
* Stachyose => D-Galactose + Raffinose. Stachyose + H2O <=> Raffinose + D-Galactose (R03634, EC 3.2.1.22). Catalysed by alpha-galactosidase: AciX9_1740, AciX9_4314, AciX9_3820, AciX9_1741.
* D-Gal alpha 1->6D-Gal alpha 1->6D-Glucose => Melibiose + D-Galactose. D-Gal alpha 1->6D-Gal alpha 1->6D-Glucose + H2O <=> D-Galactose + Melibiose (R05549, EC 3.2.1.22). Catalysed by alpha-galactosidase: AciX9_1740, AciX9_4314, AciX9_3820, AciX9_1741.
* D-Glucose 1-phosphate <=> UDP-glucose. UTP + D-Glucose 1-phosphate <=> Diphosphate + UDP-glucose (R00289, EC 2.7.7.9). Catalysed by UTP--glucose-1-phosphate uridylyltransferase: AciX9_0350.
* D-Glucose 1-phosphate <=> alpha-D-Glucose 6-phosphate (R00959, EC 5.4.2.2). Catalysed by phosphoglucomutase: AciX9_2527, AciX9_2688.
* 3-beta-D-Galactosyl-sn-glycerol <=> Glycerol + D-Galactose. 3-beta-D-Galactosyl-sn-glycerol + H2O <=> D-Galactose + Glycerol (R01104, EC 3.2.1.22). Catalysed by alpha-galactosidase: AciX9_1740, AciX9_4314, AciX9_3820, AciX9_1741.
* Epimelibiose <=> D-Mannose + D-Galactose. Epimelibiose + H2O <=> D-Mannose + D-Galactose (R01329, EC 3.2.1.22). Catalysed by alpha-galactosidase: AciX9_1740, AciX9_4314, AciX9_3820, AciX9_1741.
* Melibiitol <=> D-Sorbitol + D-Galactose. Melibiitol + H2O <=> D-Sorbitol + D-Galactose (R02926, EC 3.2.1.22). Catalysed by alpha-galactosidase: AciX9_1740, AciX9_4314, AciX9_3820, AciX9_1741.
* N-Acetyl-D-galactosamine 6-phosphate => D-Galactosamine 6-phosphate. N-Acetyl-D-galactosamine 6-phosphate + H2O <=> D-Galactosamine 6-phosphate + Acetate (R05168, EC 3.5.1.-). Catalysed by N-acetylgalactosamine-6-phosphate deacetylase: AciX9_2079.

## Modules complete in this genome
* Galactose degradation, Leloir pathway, galactose => alpha-D-glucose-1P (M00632)
* UDP-Gal biosynthesis, Gal => UDP-Gal (M00554)
* UDP-Galf biosynthesis, UDP-Glc => UDP-Galf (M01004)
